A KEGG organism pathway
Organism: Xanthomonas albilineans (Prokaryotes > Bacteria > other Gammaproteobacteria > Xanthomonas)
Projected from a reference pathway through KEGG orthologs, so not all of it need apply to this organism.

## Genes
- fliE (XALC_1397): probable flagellar hook-basal body complex protein flie [K02408]
- fliF (XALC_1396): probable flagellar biosynthesis lipoprotein flif [K02409]
- fliG (XALC_1395): probable flagellar motor switch protein flig [K02410]
- fliH (XALC_1394): probable flagellar biosynthesis/type III secretory pathway protein flih [K02411]
- fliI (XALC_1393): probable flagellum-specific atp synthase protein [K02412; EC 7.4.2.8]
- fliJ (XALC_1392): probable flagellar biosynthesis chaperone flij protein [K02413]
- XALC_1391: putative flagellar hook length control protein [K02414]
- fliL (XALC_1390): probable flagellar basal body-associated protein flil [K02415]
- fliM (XALC_1389): probable flagellar motor switch protein [K02416]
- fliN (XALC_1388): probable flagellar motor switch/type III secretory pathway protein flin [K02417]
- fliO (XALC_1387): probable flagellar biogenesis protein flio [K02418]
- fliP (XALC_1386): probable flagellar biosynthetic protein flip [K02419]
- fliQ (XALC_1385): probable flagellar biosynthetic protein fliq [K02420]
- fliR (XALC_1384): probable flagellar biosynthetic protein flir [K02421]
- flhA (XALC_1382): probable flagellar biosynthesis pathway component, flha protein [K02400]
- flhB (XALC_1383): probable flagellar biosynthesis pathway component flhb protein [K02401]
- flgA (XALC_1430): probable flagellar basal body p-ring biosynthesis protein [K02386]
- flgB (XALC_1428): probable flagellar basal body protein [K02387]
- XALC_1427: probable flagellar basal body rod protein [K02388]
- flgD (XALC_1426): probable flagellar hook capping protein flgd [K02389]
- flgE (XALC_1425): probable flagellar hook protein flge [K02390]
- flgF (XALC_1424): probable flagellar basal-body rod protein flgf [K02391]
- flgG (XALC_1423): probable flagellar basal-body rod protein flgg [K02392]
- flgH (XALC_1422): probable flagellar l-ring protein precursor (basal body l-ring protein) [K02393]
- flgI (XALC_1421): probable flagellar p-ring protein precursor (basal body p-ring protein [K02394]
- flgJ (XALC_1420): probable muramidase (flagellum-specific) protein [K02395]
- flgK (XALC_1419): probable flagellar hook-associated protein 1 (hap1) [K02396]
- flgL (XALC_1418): probable flagellin and related hook-associated proteins (hook-filament junction protein). [K02397]
- fliC (XALC_1417): probable flagellin and related hook-associated proteins [K02406]
- fliD (XALC_1416): probable flagellar capping protein [K02407]
- fliS (XALC_1415): probable flagellin-specific chaperone flis protein [K02422]
- motA1 (XALC_1375): probable flagellar motor protein [K02556]
- motA2 (XALC_2942): probable flagellar motor protein [K02556]
- motB1 (XALC_1374): probable flagellar motor protein [K02557]
- motB2 (XALC_2943): probable flagellar motor protein [K02557]
- flgM (XALC_1431): probable negative regulator of flagellin synthesis protein [K02398]
- rpoD (XALC_2846): probable rna polymerase sigma-70 factor, rpod protein [K03086]
- fleQ (XALC_1409): probable flagellar sigma-54 dependent transcriptional activator fleq protein [K10941]
- rpoN1 (XALC_1411): probable rna polymerase sigma-54 factor protein [K03092]
- rpoN2 (XALC_2140): probable rna polymerase sigma-54 factor protein [K03092]
- fliA (XALC_1379): probable rna polymerase sigma factor for flagellar operon (sigma-f factor) protein [K02405]

Name of this pathway: Flagellar assembly - Xanthomonas albilineans
KEGG pathway xal02040
Class: Cellular Processes > Cell motility
